Sterol regulatory element-binding proteins (SREBP) signaling
Pan troglodytes pathway, WikiPathways WP1982
This pathway was inferred from Homo sapiens pathway WP1982.gpml (WP1982_r137619) with a 99.0% conversion rate.
Classified as: obsolete hypercholesterolemia; sterol regulatory element-binding protein signaling pathway; hepatocyte; fatty acid biosynthetic pathway; cholesterol biosynthetic pathway

Sterol regulatory element-binding proteins (SREBPs) are membrane-bound proteins that act as transcription factors. They regulate lipid, especially cholesterol, biosynthesis and uptake at a transcriptional level to maintain cellular lipid homeostasis. In addition, SREBP appears to be involved in a variety of other cellular processes. This pathway of SREBP focuses on the regulation of lipid metabolism by SREBP. The data on which this pathway is based, is derived from a variety of in vitro and in vivo studies using different species, including mouse, rat, hamster and human. 
This pathway served as the basis for a review about SREBP that was published in Genes and Nutrition: PubMed.

Proteins on this pathway have targeted assays available via the CPTAC Assay Portal.

Interactions (the order is not curated; it follows the arrows of the diagram):
1. INSIG1 leads to degradation (stimulated by Insulin, UFAs; catalysed by AMFR)
2. SCAP [ER] binds SCAP:SREBF2:SREBF1 complex
3. SCAP:SREBF2:SREBF1 complex binds INSIG1:SCAP:INSIG2:SREBF2:SREBF1 complex (stimulated by Cholesterol; PMID 10889017, 15452130)
4. SCAP:SREBF2:SREBF1 complex binds SAR1A:SCAP:SREBF2:SREBF1:SAR1B complex (inhibited by RNF139)
5. SAR1A:SCAP:SREBF2:SREBF1:SAR1B complex binds SEC13:SEC23A:SEC23B:SEC24A:SEC24B:SEC24C:SEC24D:SAR1A:SCAP:SREBF2:SREBF1:SAR1B:SEC31A:SEC31B complex
6. SEC13:SEC23A:SEC23B:SEC24A:SEC24B:SEC24C:SEC24D:SAR1A:SCAP:SREBF2:SREBF1:SAR1B:SEC31A:SEC31B complex leads to COPII coated vesicle (stimulated by AKT1, Glutamine)
7. COPII coated vesicle leads to SCAP:SREBF2:SREBF1 complex
8. SCAP:SREBF2:SREBF1 complex cleaves SREBF1 (inhibited by FGF21 [nucleus], PUFAs; stimulated by MTOR, Glutamine; catalysed by MBTPS2 [golgi], MBTPS1 [golgi]; PMID 10500120)
9. SREBF1 binds SREBF1 [nucleus] (stimulated by KPNB1)
10. SREBF1 binds SREBF2 [nucleus]
11. SREBF1 [nucleus] modifies degradation (stimulated by GSK3A, LPIN1, CDK8)
12. (SEC23A, SEC23B, SEC24A, SEC24B, SEC24C, SEC24D) binds SEC13:SEC23A:SEC23B:SEC24A:SEC24B:SEC24C:SEC24D:SAR1A:SCAP:SREBF2:SREBF1:SAR1B:SEC31A:SEC31B complex
13. RNF139 leads to degradation (stimulated by Cholesterol)
14. Oxysterols [ER] stimulates NR1H2 [nucleus]
15. (SEC13, SEC31A, SEC31B) binds SEC13:SEC23A:SEC23B:SEC24A:SEC24B:SEC24C:SEC24D:SAR1A:SCAP:SREBF2:SREBF1:SAR1B:SEC31A:SEC31B complex
16. (SAR1A, SAR1B) binds SAR1A:SCAP:SREBF2:SREBF1:SAR1B complex
17. PRKACA inhibits NR1H2 [nucleus]
18. Insulin stimulates CDK8 (dashed line)
19. Insulin stimulates PIK3CA
20. PIK3CA stimulates AKT1
21. AKT1 inhibits GSK3A
22. AKT1 stimulates MTOR
23. MTOR stimulates NR1H2 [nucleus] (dashed line)
24. MTOR inhibits LPIN1
25. RBP4 stimulates PPARGC1B [nucleus]
26. Glutamine stimulates SP1 [nucleus] (dashed line)
27. Lipogenic enzymes -- (ACACA, GPAM, FASN, DBI, ACLY, MDH1, PPARG, ACSS1, SCD) + Fatty acid synthesis
28. SREBF1 [nucleus] leads to (SREBF2, SREBF1) (stimulated by SIRT1, NR1H2 [nucleus], Glucose; inhibited by FGF21 [nucleus])
29. (SREBF2, SREBF1) binds SCAP:SREBF2:SREBF1 complex
30. (SREBF2, SREBF1) -- SREBF2 [nucleus]
31. ptr-mir-33b (MIR33B) [nucleus] inhibits Fatty acid degradation
32. ptr-mir-33b (MIR33B) [nucleus] inhibits Cholesterol efflux
33. INSIG1 [nucleus] leads to (INSIG1, INSIG2)
34. (INSIG1, INSIG2) binds INSIG1:SCAP:INSIG2:SREBF2:SREBF1 complex (stimulated by Oxysterols [ER])
35. ATF6 [nucleus] inhibits SREBF2 [nucleus]
36. Cholesterogenic enzymes leads to Cholesterol synthesis (with (HMGCR, LSS, HMGCS1, MVD, IDI1, FDPS, FDFT1, SQLE, CYP51A1))
37. Cholesterol synthesis leads to Cholesterol
38. Lipoprotein metabolism leads to Cholesterol uptake (with (LPL, LDLR, SCARB1))
39. Cholesterol uptake leads to Cholesterol
40. SIRT1 inhibits SREBF1
41. SIRT1 stimulates AMPK (PRKAA2, PRKAG2, PRKAG3, PRKAB2, PRKAA1, PRKAB1, PRKAG1); AMPK (PRKAA2, PRKAG2, PRKAG3, PRKAB2, PRKAA1, PRKAB1, PRKAG1) stimulates SIRT1
42. AMPK (PRKAA2, PRKAG2, PRKAG3, PRKAB2, PRKAA1, PRKAB1, PRKAG1) inhibits SREBF1
43. ptr-mir-33a (MIR33A) [nucleus] inhibits Cholesterol efflux
44. INSIG2 [nucleus] leads to (INSIG1, INSIG2)
45. Cofactor [nucleus] -- Cofactor [nucleus]
46. SRE [nucleus] -- SRE [nucleus]
47. SRE [nucleus] -> Gene [nucleus] (transcription/translation)
48. Gene [nucleus] -- Gene [nucleus]
49. SRE [nucleus] -> Cholesterogenic enzymes; Lipoprotein metabolism (ptr-mir-33a (MIR33A), INSIG2, SREBF2) (transcription/translation)

Also drawn, without a connecting line: (NFYA, CREB1, SP1, YY1, MED15)

Genes and proteins (70): PRKACA, SCAP, CDK8, PRKAA2, CAMP, PRKAG2, AKT1, AMFR, PRKAG3, KPNB1, SREBF2, MIR33B, PIK3CA, INSIG1, LPIN1, NR1H2, NFYA, PRKAB2, RNF139, SREBF1, ATF6, PRKAA1, MBTPS1, FGF21, GSK3A, PRKAB1, RBP4, MIR33A, PRKAG1, MTOR, HMGCR, SIRT1, INSIG2, SAR1A, SAR1B, SEC23A, SEC23B, SEC24A, SEC24B, SEC24C, SEC24D, SEC13, SEC31A, SEC31B, MBTPS2, CREB1, SP1, YY1, PPARGC1B, MED15, LSS, HMGCS1, MVD, IDI1, FDPS, FDFT1, SQLE, CYP51A1, LPL, LDLR, SCARB1, ACACA, GPAM, FASN, DBI, ACLY, MDH1, PPARG, ACSS1, SCD

Metabolites: Glucose (HMDB0000122), PUFAs (CHEBI:26208), Cholesterol (HMDB0000067), UFAs (CHEBI:26208), Glutamine (HMDB0000641), Oxysterols (CHEBI:53030)

Diagram labels: Legend; Stimulation; Inhibition; Catalysis; Cleavage; Transcription-Translation; Up regulation; Exact mechanism unknown; Positive effect; Negative effect; Nucleus; Golgi
Notes on components:
- PUFAs: Inhibition of SREBP1 processing
- MED15: activator recruited cofactor (ARC)-mediator activator complex
Literature for components:
- SCAP: PMID 11358865
- CDK8: PMID 22684109
- Insulin: PMID 19158095, 19759400
- Glucose: PMID 22031849, 21240525
- PUFAs: PMID 20145241
- AKT1: PMID 20117946
- AMFR: PMID 17043353
- KPNB1: PMID 10397761
- UFAs: PMID 18835813
- Glutamine: PMID 21696544
- ptr-mir-33b (MIR33B): PMID 22436747
- LPIN1: PMID 21816276
- NR1H2: PMID 15266058, 16831124
- Oxysterols: PMID 17428920
- RNF139: PMID 19706601
- ATF6: PMID 14765107
- MBTPS1: PMID 9488713
- FGF21: PMID 21664250
- GSK3A: PMID 19126544
- RBP4: PMID 23300015
- ptr-mir-33a (MIR33A): PMID 22436747
- MTOR: PMID 20670887, 22927400
- SIRT1: PMID 20817729, 20103737, 20595232
- SREBF1: PMID 8402897, 22154484
- MBTPS2: PMID 10805775
- SP1: PMID 11591434
- YY1: PMID 10318878, 10224053
- PPARGC1B: PMID 15680331
- MED15: PMID 16799563
- SIRT1: PMID 22984430
References:
- Gong Y et al. (2006) Sterol-regulated ubiquitination and degradation of Insig-1 creates a convergent mechanism for feedback control of cholesterol synthesis and uptake. Cell Metab. PMID 16399501
- Ponugoti B et al. (2010) SIRT1 deacetylates and inhibits SREBP-1C activity in regulation of hepatic lipid metabolism. J Biol Chem. PMID 20817729
- Radhakrishnan A et al. (2007) Sterol-regulated transport of SREBPs from endoplasmic reticulum to Golgi: oxysterols block transport by binding to Insig. Proc Natl Acad Sci U S A. PMID 17428920
- Sakai J et al. (1998) Cleavage of sterol regulatory element-binding proteins (SREBPs) at site-1 requires interaction with SREBP cleavage-activating protein. Evidence from in vivo competition studies. J Biol Chem. PMID 9488713
- Yang F et al. (2006) An ARC/Mediator subunit required for SREBP control of cholesterol and lipid homeostasis. Nature. PMID 16799563
- Yellaturu CR et al. (2009) Insulin enhances the biogenesis of nuclear sterol regulatory element-binding protein (SREBP)-1c by posttranscriptional down-regulation of Insig-2A and its dissociation from SREBP cleavage-activating protein (SCAP).SREBP-1c complex. J Biol Chem. PMID 19759400
- Ericsson J et al. (1999) YY1 is a negative regulator of transcription of three sterol regulatory element-binding protein-responsive genes. J Biol Chem. PMID 10318878
- Owen JL et al. (2012) Insulin stimulation of SREBP-1c processing in transgenic rat hepatocytes requires p70 S6-kinase. Proc Natl Acad Sci U S A. PMID 22927400
- Sun LP et al. (2005) Insig required for sterol-mediated inhibition of Scap/SREBP binding to COPII proteins in vitro. J Biol Chem. PMID 15899885
- Brown MS et al. (1999) A proteolytic pathway that controls the cholesterol content of membranes, cells, and blood. Proc Natl Acad Sci U S A. PMID 10500120
- Zeng L et al. . PMID 14765107
- Jeon TI et al. (2012) SREBPs: metabolic integrators in physiology and metabolism. Trends Endocrinol Metab. PMID 22154484
- Bennett MK et al. (1999) Co-stimulation of promoter for low density lipoprotein receptor gene by sterol regulatory element-binding protein and Sp1 is specifically disrupted by the yin yang 1 protein. J Biol Chem. PMID 10224053
- Peterson TR et al. (2011) mTOR complex 1 regulates lipin 1 localization to control the SREBP pathway. Cell. PMID 21816276
- Sato R (2010) Sterol metabolism and SREBP activation. Arch Biochem Biophys. PMID 20541520
- Rottiers V et al. (2012) MicroRNAs in metabolism and metabolic disorders. Nat Rev Mol Cell Biol. PMID 22436747
- Dif N et al. (2006) Insulin activates human sterol-regulatory-element-binding protein-1c (SREBP-1c) promoter through SRE motifs. Biochem J. PMID 16831124
- Yellaturu CR et al. (2009) Insulin enhances post-translational processing of nascent SREBP-1c by promoting its phosphorylation and association with COPII vesicles. J Biol Chem. PMID 19158095
- Irisawa M et al. (2009) The sterol-sensing endoplasmic reticulum (ER) membrane protein TRC8 hampers ER to Golgi transport of sterol regulatory element-binding protein-2 (SREBP-2)/SREBP cleavage-activated protein and reduces SREBP-2 cleavage. J Biol Chem. PMID 19706601
- Radhakrishnan A et al. (2000) Chemical activity of cholesterol in membranes. Biochemistry. PMID 10889017
- Zhao X et al. (2012) Regulation of lipogenesis by cyclin-dependent kinase 8-mediated control of SREBP-1. J Clin Invest. PMID 22684109
- Engelking LJ et al. (2004) Overexpression of Insig-1 in the livers of transgenic mice inhibits SREBP processing and reduces insulin-stimulated lipogenesis. J Clin Invest. PMID 15085196
- Yamamoto T et al. (2007) Protein kinase A suppresses sterol regulatory element-binding protein-1C expression via phosphorylation of liver X receptor in the liver. J Biol Chem. PMID 17296605
- Lee JN et al. (2008) Unsaturated fatty acids inhibit proteasomal degradation of Insig-1 at a postubiquitination step. J Biol Chem. PMID 18835813
- Düvel K et al. (2010) Activation of a metabolic gene regulatory network downstream of mTOR complex 1. Mol Cell. PMID 20670887
- Chen G et al. (2004) Central role for liver X receptor in insulin-mediated activation of Srebp-1c transcription and stimulation of fatty acid synthesis in liver. Proc Natl Acad Sci U S A. PMID 15266058
- Yokoyama C et al. (1993) SREBP-1, a basic-helix-loop-helix-leucine zipper protein that controls transcription of the low density lipoprotein receptor gene. Cell. PMID 8402897
- Walker AK et al. (2010) Conserved role of SIRT1 orthologs in fasting-dependent inhibition of the lipid/cholesterol regulator SREBP. Genes Dev. PMID 20595232
- Hao J et al. (2011) PI3K/Akt pathway mediates high glucose-induced lipogenesis and extracellular matrix accumulation in HKC cells through regulation of SREBP-1 and TGF-خ²1. Histochem Cell Biol. PMID 21240525
- Matsuda M et al. (2001) SREBP cleavage-activating protein (SCAP) is required for increased lipid synthesis in liver induced by cholesterol deprivation and insulin elevation. Genes Dev. PMID 11358865
- Inoue J et al. (2011) Glutamine stimulates the gene expression and processing of sterol regulatory element binding proteins, thereby increasing the expression of their target genes. FEBS J. PMID 21696544
- Nagoshi E et al. (1999) Nuclear import of sterol regulatory element-binding protein-2, a basic helix-loop-helix-leucine zipper (bHLH-Zip)-containing transcription factor, occurs through the direct interaction of importin beta with HLH-Zip. Mol Biol Cell. PMID 10397761
- Adams CM et al. (2004) Cholesterol and 25-hydroxycholesterol inhibit activation of SREBPs by different mechanisms, both involving SCAP and Insigs. J Biol Chem. PMID 15452130
- Xia M et al. (2013) Retinol binding protein 4 stimulates hepatic SREBP-1 and increases lipogenesis through PGC-1beta-dependent pathway. Hepatology. PMID 23300015
- Uttarwar L et al. (2011) SREBP-1 Activation by Glucose Mediates TGFخ² Upregulation in Mesangial Cells. Am J Physiol Renal Physiol. PMID 22031849
- Ye J et al. (2000) Asparagine-proline sequence within membrane-spanning segment of SREBP triggers intramembrane cleavage by site-2 protease. Proc Natl Acad Sci U S A. PMID 10805775
- Daemen S et al. (2013) A pathway approach to investigate the function and regulation of SREBPs. Genes Nutr. PMID 23516131
- Shimano H (2001) Sterol regulatory element-binding proteins (SREBPs): transcriptional regulators of lipid synthetic genes. Prog Lipid Res. PMID 11591434
- Lin J et al. (2005) Hyperlipidemic effects of dietary saturated fats mediated through PGC-1beta coactivation of SREBP. Cell. PMID 15680331
- Ruderman NB et al. (2010) AMPK and SIRT1: a long-standing partnership? Am J Physiol Endocrinol Metab. PMID 20103737
- Krycer JR et al. (2010) The Akt-SREBP nexus: cell signaling meets lipid metabolism. Trends Endocrinol Metab. PMID 20117946
- Bengoechea-Alonso MT et al. (2009) A phosphorylation cascade controls the degradation of active SREBP1. J Biol Chem. PMID 19126544
- Defour A et al. (2012) Sirtuin 1 regulates SREBP-1c expression in a LXR-dependent manner in skeletal muscle. PLoS One. PMID 22984430
- Takeuchi Y et al. (2010) Polyunsaturated fatty acids selectively suppress sterol regulatory element-binding protein-1 through proteolytic processing and autoloop regulatory circuit. J Biol Chem. PMID 20145241
- Zhang Y et al. (2011) The link between fibroblast growth factor 21 and sterol regulatory element binding protein 1c during lipogenesis in hepatocytes. Mol Cell Endocrinol. PMID 21664250
- Li Y et al. (2011) AMPK phosphorylates and inhibits SREBP activity to attenuate hepatic steatosis and atherosclerosis in diet-induced insulin-resistant mice. Cell Metab. PMID 21459323
- Lee JN et al. (2006) Sterol-regulated degradation of Insig-1 mediated by the membrane-bound ubiquitin ligase gp78. J Biol Chem. PMID 17043353